Nucleotides in Desulfovibrio mexicanus DSM 13116
Subsystem of EMBL GEMs Desulfovibrio mexicanus DSM 13116, a genome-scale metabolic model of Desulfovibrio mexicanus DSM 13116. It holds 4 reactions and 2 genes.
The model file names no subsystems; reactions are grouped by the subsystem or pathway that their identifiers have in BiGG, VMH, KEGG or MetaCyc, so a group may be only a fragment of its pathway.

1. Adenylate kinase (d form)
   DAMP + DATP <=> 2 DADP  (cytosol)
   Genes: WP_089275546.1

2. Adenylate kinase
   CMP + CTP <=> 2 CDP  (cytosol)
   Genes: WP_089275546.1

3. Adenylate kinase
   CTP + DCMP <=> CDP + DCDP  (cytosol)
   Genes: WP_089275546.1

4. Sulfate adenylyltransferase, EC 2.7.7.4
   ATP + H+ + Sulfate => Adenosine 5'-phosphosulfate + Diphosphate  (cytosol)
   Genes: WP_089274162.1

Genes: WP_089275546.1, WP_089274162.1